Gut microbiome atlas model msp_0690: Lysine biosynthesis
Organism: unclassified Faecalibacterium (metagenomic species pangenome msp_0690)
14 reactions.
The model file names no subsystems; reactions are grouped by the subsystem or pathway that their identifiers have in BiGG, VMH, KEGG or MetaCyc, so a group may be only a fragment of its pathway.

1. L-2-Aminoadipate:2-oxoglutarate aminotransferase, EC 2.6.1.39
   2-Oxoglutarate + L-2-Aminoadipate <-> L-Glutamate + 2-Oxoadipate  (cytosol)

2. Acetyl-L,L-diaminopimelate aminotransferase, EC 2.6.1.-
   2-Oxoglutarate + N-acetyl-LL-2,6-diaminopimelate <-> L-Glutamate + L-2-Acetamido-6-oxopimelate  (cytosol)

3. N-Succinyl-L-2,6-diaminoheptanedioate:2-ocoglytarate, EC 2.6.1.17
   2-Oxoglutarate + N-Succinyl-L-2,6-diaminopimelate <-> L-Glutamate + N-Succinyl-L-2-amino-6-oxopimelate  (cytosol)

4. Acetyl-CoA:L-2,3,4,5-tetrahydrodipicolinate N2-acetyltransferase, EC 2.3.1.89
   H2O + Acetyl-CoA + tetrahydrodipicolinate <-> CoA + L-2-Acetamido-6-oxopimelate  (cytosol)

5. N6-Acetyl-LL-2,6-diaminoheptanedioate amidohydrolase, EC 3.5.1.47
   H2O + N-acetyl-LL-2,6-diaminopimelate -> Acetate + LL-2,6-Diaminopimelate  (cytosol)

6. N-Succinyl-LL-2,6-diaminoheptanedioate amidohydrolase, EC 3.5.1.18
   H2O + N-Succinyl-L-2,6-diaminopimelate <-> Succinate + LL-2,6-Diaminopimelate  (cytosol)

7. LL-2,6-Diaminoheptanedioate 2-epimerase, EC 5.1.1.7
   LL-2,6-Diaminopimelate <-> meso-2,6-Diaminopimelate  (cytosol)

8. meso-2,6-Diaminoheptanedioate carboxy-lyase, EC 4.1.1.20
   H+ + meso-2,6-Diaminopimelate -> CO2 + L-Lysine  (cytosol)

9. N6-(L-1,3-Dicarboxypropyl)-L-lysine:NAD+ oxidoreductase, EC 1.5.1.7
   NADH + 2-Oxoglutarate + L-Lysine + H+ -> H2O + NAD + Saccharopine  (cytosol)

10. UDP-N-acetylmuramoyl-L-alanyl-D-glutamate:meso-2,6-, EC 6.3.2.13
   ATP + meso-2,6-Diaminopimelate + UDP-N-acetylmuramoyl-L-alanyl-D-glutamate -> ADP + Phosphate + H+ + UDP-N-acetylmuramoyl-L-alanyl-D-gamma-glutamyl-meso-2-6-diaminopimelate  (cytosol)

11. UDP-N-acetylmuramoyl-L-alanyl-D-glutamyl-meso-2,6-, EC 6.3.2.10, 6.3.2.15
   ATP + Ala-Ala + UDP-N-acetylmuramoyl-L-alanyl-D-gamma-glutamyl-meso-2-6-diaminopimelate -> ADP + Phosphate + H+ + UDP-N-acetylmuramoyl-L-alanyl-D-glutamyl-6-carboxy-L-lysyl-D-alanyl- D-alanine  (cytosol)

12. LL-2,6-diaminoheptanedioate:2-oxoglutarate aminotransferase, EC 2.6.1.83
   2-Oxoglutarate + LL-2,6-Diaminopimelate -> H2O + L-Glutamate + H+ + tetrahydrodipicolinate  (cytosol)

13. 2,3,4,5-Tetrahydrodipicolinate:NAD+ oxidoreductase, EC 1.3.1.26
   NAD + tetrahydrodipicolinate <-> NADH + H+ + Dihydrodipicolinate  (cytosol)

14. 2,3,4,5-Tetrahydrodipicolinate:NADP+ oxidoreductase, EC 1.3.1.26
   NADP + tetrahydrodipicolinate <-> NADPH + H+ + Dihydrodipicolinate  (cytosol)